Aflatoxin biosynthesis in Lodderomyces elongisporus (strain ATCC 11503 / CBS 2605 / JCM 1781 / NBRC 1676 / NRRL YB-4239)
Subsystem of Path2Models BMID000000140951, a genome-scale metabolic model of Lodderomyces elongisporus (strain ATCC 11503 / CBS 2605 / JCM 1781 / NBRC 1676 / NRRL YB-4239). It holds 1 reaction and 1 gene.
The model assigns no subsystems; reactions are grouped by the KEGG pathway of their KEGG reaction, so a group may be only a fragment of its pathway. Arrows are two-way because the pipeline did not curate directions.

1. Acetyl-CoA:carbon-dioxide ligase (ADP-forming), EC 6.4.1.2
   H(+) + malonyl-CoA(5-) + ADP + phosphate <-> acetyl-CoA(4-) + ATP + bicarbonate  (intracellular)
   Genes: LELG_00527